MapMan bin: Protein modification > phosphorylation > CMGC protein kinase superfamily > protein kinase (SRPK)
Species: Lonicera japonica
Database: MapMan bin assignment (PLAZA 5.0)
Identifier: 18.4.3.5
Parent bin: Protein modification > phosphorylation > CMGC protein kinase superfamily

Genes assigned to this bin (4):
Lj1A217G36 Lj2A998T25 Lj2C500T13 Lj4A237G65
